Organism: Streptomyces shenzhenensis. Proteins placed by automatic annotation (unreviewed entries).

Other members. Genes: efp (CTZ28_07180, A0A3M0IKC7)

Pathway: polypeptide chain elongation (protein biosynthesis) in Streptomyces shenzhenensis.
